Organism: Desulfatibacillum alkenivorans DSM 16219. Proteins placed by automatic annotation (unreviewed entries).

Member: D-alanine--D-alanine ligase (EC 6.3.2.4). Genes: ddl (SAMN02745216_00416, A0A1M6DNI5)
  2 D-alanine + ATP = D-alanyl-D-alanine + ADP + phosphate + H(+) [RHEA:11224]
Member: UDP-N-acetylmuramate dehydrogenase (EC 1.3.1.98). Genes: murB (SAMN02745216_00524, A0A1M6E1J5)
  UDP-N-acetyl-alpha-D-muramate + NADP(+) = UDP-N-acetyl-3-O-(1-carboxyvinyl)-alpha-D-glucosamine + NADPH + H(+) [RHEA:12248]
Member: glutamate racemase (EC 5.1.1.3). Genes: murI (SAMN02745216_03063, A0A1M6QL97)
  L-glutamate = D-glutamate [RHEA:12813]
Member: UDP-N-acetylmuramoyl-L-alanine--D-glutamate ligase (EC 6.3.2.9). Genes: murD (SAMN02745216_00520, A0A1M6E0V8)
  UDP-N-acetyl-alpha-D-muramoyl-L-alanine + D-glutamate + ATP = UDP-N-acetyl-alpha-D-muramoyl-L-alanyl-D-glutamate + ADP + phosphate + H(+) [RHEA:16429]
Member: UDP-N-acetylglucosamine 1-carboxyvinyltransferase (EC 2.5.1.7). Genes: murA (SAMN02745216_01118, A0A1M6GV46)
  phosphoenolpyruvate + UDP-N-acetyl-alpha-D-glucosamine = UDP-N-acetyl-3-O-(1-carboxyvinyl)-alpha-D-glucosamine + phosphate [RHEA:18681]
Member: UDP-N-acetylmuramate--L-alanine ligase (EC 6.3.2.8). Genes: murC (SAMN02745216_00523, A0A1M6E1H0), SAMN02745216_02277 (A0A1M6M8P7)
  UDP-N-acetyl-alpha-D-muramate + L-alanine + ATP = UDP-N-acetyl-alpha-D-muramoyl-L-alanine + ADP + phosphate + H(+) [RHEA:23372]
Member: UDP-N-acetylmuramoyl-L-alanyl-D-glutamate--2,6-diaminopimelate ligase (EC 6.3.2.13). Genes: murE (SAMN02745216_00517, A0A1M6E0J0)
  UDP-N-acetyl-alpha-D-muramoyl-L-alanyl-D-glutamate + meso-2,6-diaminopimelate + ATP = UDP-N-acetyl-alpha-D-muramoyl-L-alanyl-gamma-D-glutamyl-meso-2,6-diaminopimelate + ADP + phosphate + H(+) [RHEA:23676]
Member: peptidoglycan glycosyltransferase (EC 2.4.99.28). Genes: SAMN02745216_01681 (A0A1M6JB63), rodA (SAMN02745216_01719, A0A1M6JNG5), SAMN02745216_02683 (A0A1M6NWS1), SAMN02745216_02769 (A0A1M6PA54)
  [GlcNAc-(1->4)-Mur2Ac(oyl-L-Ala-gamma-D-Glu-L-Lys-D-Ala-D-Ala)](n)-di-trans,octa-cis-undecaprenyl diphosphate + beta-D-GlcNAc-(1->4)-Mur2Ac(oyl-L-Ala-gamma-D-Glu-L-Lys-D-Ala-D-Ala)-di-trans,octa-cis-undecaprenyl diphosphate = [GlcNAc-(1->4)-Mur2Ac(oyl-L-Ala-gamma-D-Glu-L-Lys-D-Ala-D-Ala)](n+1)-di-trans,octa-cis-undecaprenyl diphosphate + di-trans,octa-cis-undecaprenyl diphosphate + H(+) [RHEA:23708]
Member: UDP-N-acetylmuramoyl-tripeptide--D-alanyl-D-alanine ligase (EC 6.3.2.10). Genes: murF (SAMN02745216_00518, A0A1M6E0Q3)
  D-alanyl-D-alanine + UDP-N-acetyl-alpha-D-muramoyl-L-alanyl-gamma-D-glutamyl-meso-2,6-diaminopimelate + ATP = UDP-N-acetyl-alpha-D-muramoyl-L-alanyl-gamma-D-glutamyl-meso-2,6-diaminopimeloyl-D-alanyl-D-alanine + ADP + phosphate + H(+) [RHEA:28374]
Member: phospho-N-acetylmuramoyl-pentapeptide-transferase (EC 2.7.8.13). Genes: mraY (SAMN02745216_00519, A0A1M6E0N4)
  UDP-N-acetyl-alpha-D-muramoyl-L-alanyl-gamma-D-glutamyl-meso-2,6-diaminopimeloyl-D-alanyl-D-alanine + di-trans,octa-cis-undecaprenyl phosphate = di-trans,octa-cis-undecaprenyl diphospho-N-acetyl-alpha-D-muramoyl-L-alanyl-D-glutamyl-meso-2,6-diaminopimeloyl-D-alanyl-D-alanine + UMP [RHEA:28386]
Member: undecaprenyldiphospho-muramoylpentapeptide beta-N-acetylglucosaminyltransferase (EC 2.4.1.227). Genes: murG (SAMN02745216_00522, A0A1M6E153)
  di-trans,octa-cis-undecaprenyl diphospho-N-acetyl-alpha-D-muramoyl-L-alanyl-D-glutamyl-meso-2,6-diaminopimeloyl-D-alanyl-D-alanine + UDP-N-acetyl-alpha-D-glucosamine = di-trans,octa-cis-undecaprenyl diphospho-[N-acetyl-alpha-D-glucosaminyl-(1->4)]-N-acetyl-alpha-D-muramoyl-L-alanyl-D-glutamyl-meso-2,6-diaminopimeloyl-D-alanyl-D-alanine + UDP + H(+) [RHEA:31227]
Other members. Genes: SAMN02745216_01829 (A0A1M6K0I3), murJ (SAMN02745216_01976, A0A1M6KRI8), SAMN02745216_04991 (A0A1M6ZL59)

Pathway: peptidoglycan biosynthesis (cell wall biogenesis) in Desulfatibacillum alkenivorans DSM 16219.
